Lipoprotein biosynthesis (N-acyl transfer) in Pseudidiomarina aestuarii

Class: Protein modification. Proteins placed by automatic annotation (unreviewed entries).

Member: apolipoprotein N-acyltransferase (EC 2.3.1.269). Genes: lnt (CWE22_04240, A0A7Z6ZUB2)
  N-terminal S-1,2-diacyl-sn-glyceryl-L-cysteinyl-[lipoprotein] + a glycerophospholipid = N-acyl-S-1,2-diacyl-sn-glyceryl-L-cysteinyl-[lipoprotein] + a 2-acyl-sn-glycero-3-phospholipid + H(+) [RHEA:48228]
